CTP biosynthesis via salvage pathway in Theropithecus gelada

Class: Pyrimidine metabolism. Proteins placed by automatic annotation (unreviewed entries).

Sub-pathway: CTP from cytidine
Step 1 of 3: uridine/cytidine kinase (EC 2.7.1.48). Genes: UCK2 (A0A8D2ETM1)
  uridine + ATP = UMP + ADP + H(+) [RHEA:16825]
  cytidine + ATP = CMP + ADP + H(+) [RHEA:24674]
Step 1 of 3: uridine/cytidine kinase (EC 2.7.1.48). Genes: UCKL1 (A0A8D2ER51), UCK2 (A0A8D2EVZ4), UCK1 (A0A8D2K1P2)
  cytidine + ATP = CMP + ADP + H(+) [RHEA:24674]
  uridine + ATP = UMP + ADP + H(+) [RHEA:16825]
